Pathway: Base excision repair - Cryptococcus deuterogattii
KEGG pathway cdeu03410
Organism: Cryptococcus deuterogattii (Eukaryotes > Fungi > Basidiomycetes > Tremellomycetes)
Genes are placed on KEGG's reference pathway by orthology. The organism may not use every step.
Class: Genetic Information Processing > Replication and repair

Genes:
* CNBG_0195: N-glycosylase/DNA lyase [K03660; EC 3.2.2.-, 4.2.99.18]
* CNBG_2379: endonuclease III [K10773; EC 3.2.2.-, 4.2.99.18]
* CNBG_1219: uracil-DNA glycosylase [K03648; EC 3.2.2.27]
* CNBG_0478: A/G-specific adenine glycosylase [K03575; EC 3.2.2.31]
* CNBG_1656: uncharacterized protein [K20813; EC 3.2.2.29]
* CNBG_3030: uncharacterized protein [K10771; EC 3.1.11.2]
* CNBG_4394: AP endonuclease 1 [K10771; EC 3.1.11.2]
* CNBG_1126: DNA 3'-phosphatase [K08073; EC 3.1.3.32, 2.7.1.78]
* CNBG_0766: tyrosyl-DNA phosphodiesterase 1 [K10862; EC 3.1.4.-]
* CNBG_2658: DNA polymerase lambda subunit [K03512; EC 2.7.7.7, 4.2.99.-]
* CNBG_3513: aprataxin [K10863; EC 3.6.1.70, 3.6.1.71, 3.6.1.72]
* CNBG_9677: DNA polymerase gamma 1 [K02332; EC 2.7.7.7]
* CNBG_3215: DNA polymerase delta subunit 1 [K02327; EC 2.7.7.7]
* CNBG_6107: DNA polymerase delta subunit 2 [K02328]
* CNBG_3704: DNA polymerase delta subunit 3 [K03504]
* CNBG_6159: DNA polymerase delta subunit 4 [K03505]
* CNBG_3134: DNA polymerase epsilon catalytic subunit A [K02324; EC 2.7.7.7]
* CNBG_1931: DNA polymerase epsilon subunit B [K02325; EC 2.7.7.7]
* CNBG_4826: uncharacterized protein [K02326; EC 2.7.7.7]
* CNBG_2382: DNA polymerase epsilon p12 subunit [K03506; EC 2.7.7.7]
* CNBG_4794: proliferating cell nuclear antigen (pcna) [K04802]
* CNBG_3144: replication factor C subunit 1 [K10754]
* CNBG_2268: replication factor C subunit 2/4 [K10755]
* CNBG_4443: replication factor C subunit 2/4 [K10755]
* CNBG_5123: replication factor C subunit 3/5 [K10756]
* CNBG_5512: replication factor C subunit 3/5 [K10756]
* CNBG_0571: flap endonuclease 1 [K04799; EC 3.1.-.-]
* CNBG_2771: DNA ligase 1 [K10747; EC 6.5.1.1, 6.5.1.6, 6.5.1.7]
* CNBG_4464: formamidopyrimidine-DNA glycosylase [K10563; EC 3.2.2.23, 4.2.99.18]
* CNBG_4523: DNA-3-methyladenine glycosylase II [K01247; EC 3.2.2.21]
